Organism: Lachancea lanzarotensis. Proteins placed by automatic annotation (unreviewed entries).

Member: phosphatidylethanolamine N-methyltransferase (EC 2.1.1.17). Genes: LALA0_S08e06326g (A0A0C7N0E9)
  a 1,2-diacyl-sn-glycero-3-phosphoethanolamine + S-adenosyl-L-methionine = a 1,2-diacyl-sn-glycero-3-phospho-N-methylethanolamine + S-adenosyl-L-homocysteine + H(+) [RHEA:11164]
Member: phosphatidyl-N-methylethanolamine N-methyltransferase (EC 2.1.1.71). Genes: LALA0_S06e00518g (A0A0C7MRU7)
  a 1,2-diacyl-sn-glycero-3-phospho-N,N-dimethylethanolamine + S-adenosyl-L-methionine = a 1,2-diacyl-sn-glycero-3-phosphocholine + S-adenosyl-L-homocysteine + H(+) [RHEA:32739]
  a 1,2-diacyl-sn-glycero-3-phospho-N-methylethanolamine + S-adenosyl-L-methionine = a 1,2-diacyl-sn-glycero-3-phospho-N,N-dimethylethanolamine + S-adenosyl-L-homocysteine + H(+) [RHEA:32735]

Pathway: phosphatidylcholine biosynthesis (phospholipid metabolism) in Lachancea lanzarotensis.
